Biotin biosynthesis in Coniosporium apollinis CBS 100218

Class: Cofactor biosynthesis. Proteins placed by automatic annotation (unreviewed entries).

Other members. Genes: W97_00010 (R7YGM0), W97_00246 (R7YHC4)
